Glycolysis / Gluconeogenesis in unclassified Ruminococcaceae (metagenomic species pangenome msp_1296c)
Subsystem of Gut microbiome atlas model msp_1296c, a genome-scale metabolic model of unclassified Ruminococcaceae (metagenomic species pangenome msp_1296c). It holds 21 reactions.
The model file names no subsystems; reactions are grouped by the subsystem or pathway that their identifiers have in BiGG, VMH, KEGG or MetaCyc, so a group may be only a fragment of its pathway.

1. ATP:oxaloacetate carboxy-lyase (transphosphorylating) (rxn00247), EC 4.1.1.49
   ATP + Oxaloacetate + H+ => ADP + CO2 + Phosphoenolpyruvate  (cytosol)

2. ATP:pyruvate O2-phosphotransferase (rxn00148), EC 2.7.1.40
   ADP + Phosphoenolpyruvate => ATP + Pyruvate  (cytosol)

3. pyruvate:thiamin diphosphate acetaldehydetransferase (rxn00011), EC 1.2.4.1, 2.2.1.6, 4.1.1.1
   Pyruvate + TPP + H+ => CO2 + 2-Hydroxyethyl-ThPP  (cytosol)

4. (S)-Lactate:NAD+ oxidoreductase (rxn00499), EC 1.1.1.27
   NADH + Pyruvate + H+ => NAD + L-Lactate  (cytosol)

5. pyruvate:ferredoxin 2-oxidoreductase (CoA-acetylating) (rxn13974), EC 1.2.7.1
   CoA + Pyruvate + 2 Oxidizedferredoxin => CO2 + Acetyl-CoA + 2 H+ + 2 Reducedferredoxin  (cytosol)

6. acetyl-CoA:enzyme N6-(dihydrolipoyl)lysine S-acetyltransferase (rxn01871), EC 2.3.1.12
   Acetyl-CoA + Dihydrolipoamide <=> CoA + S-Acetyldihydrolipoamide  (cytosol)

7. GTP:oxaloacetate carboxy-lyase (transphosphorylating) (rxn00305), EC 4.1.1.32
   Oxaloacetate + GTP + H+ => CO2 + GDP + Phosphoenolpyruvate  (cytosol)

8. ITP:oxaloacetate carboxy-lyase (transphosphorylating) (rxn00519), EC 4.1.1.32
   Oxaloacetate + H+ + ITP => CO2 + Phosphoenolpyruvate + IDP  (cytosol)

9. Ethanol:NADP+ oxidoreductase (rxn00536), EC 1.1.1.2, 1.1.1.71
   NADP + Ethanol <=> NADPH + H+ + Acetaldehyde  (cytosol)

10. Ethanol:NAD+ oxidoreductase (rxn00543), EC 1.1.1.1, 1.1.1.71
   NAD + Ethanol <=> NADH + H+ + Acetaldehyde  (cytosol)

11. alpha-D-Glucose 1-phosphate 1,6-phosphomutase (rxn00704), EC 5.4.2.2, 5.4.2.5
   Glucose-1-phosphate <=> D-glucose-6-phosphate  (cytosol)

12. D-Glyceraldehyde-3-phosphate ketol-isomerase (rxn00747), EC 5.3.1.1
   Glyceraldehyde3-phosphate <=> Glycerone-phosphate  (cytosol)

13. D-Glyceraldehyde-3-phosphate:NAD+ oxidoreductase(phosphorylating) (rxn00781), EC 1.2.1.12, 1.2.1.13, 1.2.1.59
   NAD + Phosphate + Glyceraldehyde3-phosphate <=> NADH + 1,3-Bisphospho-D-glycerate  (cytosol)

14. D-Glyceraldehyde-3-phosphate:NADP+ oxidoreductase(phosphorylating) (rxn00782), EC 1.2.1.12, 1.2.1.13, 1.2.1.59
   NADP + Phosphate + Glyceraldehyde3-phosphate <=> NADPH + 1,3-Bisphospho-D-glycerate  (cytosol)

15. ATP:3-phospho-D-glycerate 1-phosphotransferase (rxn01100), EC 2.7.2.3
   ADP + 1,3-Bisphospho-D-glycerate => ATP + H+ + 3-Phosphoglycerate  (cytosol)

16. 2-Phospho-D-glycerate 2,3-phosphomutase (rxn01106), EC 5.4.2.1, 5.4.2.4
   2-Phospho-D-glycerate <=> 3-Phosphoglycerate  (cytosol)

17. alpha-D-Glucose 1-epimerase (rxn01171), EC 5.1.3.3
   D-Glucose <=> beta-D-Glucose  (cytosol)

18. ATP:D-glucose 6-phosphotransferase (rxn01169), EC 2.7.1.1, 2.7.1.2
   ATP + beta-D-Glucose => ADP + beta-D-Glucose 6-phosphate  (cytosol)

19. Arbutin 6-phosphate glucohydrolase (rxn03481), EC 3.2.1.86
   H2O + Arbutin-6P => Quinol + beta-D-Glucose 6-phosphate  (cytosol)

20. Salicin 6-phosphate glucohydrolase (rxn03482), EC 3.2.1.86
   H2O + Salicin-6P => beta-D-Glucose 6-phosphate + Saligenin  (cytosol)

21. Protein-N(pai)-phosphohistidine:sugar N(pai)-phosphotransferase (rxn06231), EC 2.7.1.69
   D-Glucose + H+ + Protein N-pros-phosphohistidine => D-glucose-6-phosphate + Protein histidine  (cytosol)